Pentose phosphate pathway in Cognaticolwellia beringensis NB097-1

Genome GCF_002076895.1 (Gammaproteobacteria); 7 of 8 orthologous groups present.

- Zwf, Glucose-6-phosphate dehydrogenase (COG0364; EC 1.1.1.49): B5D82_RS17010 (WP_081153215.1, 489 aa)
- Pgl, 6-phosphogluconolactonase (COG0363; EC 3.1.1.31): B5D82_RS17015 (WP_081153217.1, 230 aa)
- Gnd, 6-phosphogluconate dehydrogenase (COG0362; EC 1.1.1.44): B5D82_RS17045 (WP_081153224.1, 509 aa)
- Rpe, Ribulose-5-phosphate 3-epimerase (COG0036; EC 5.1.3.1): B5D82_RS09885 (WP_081151205.1, 224 aa)
- RpiA, Ribose 5-phosphate isomerase A (COG0120; EC 5.3.1.6): B5D82_RS01785 (WP_081148742.1, 218 aa)
- TktA, Transketolase (COG0021; EC 2.2.1.1): B5D82_RS01435 (WP_081148637.1, 661 aa)
- TalB, Transaldolase (COG0176; EC 2.2.1.2): B5D82_RS02640 (WP_081148997.1, 317 aa)
Not found in this genome: RpiB (COG0698)
